# ORAI1
Organism: Homo sapiens
Evidence: text mining, prediction, high-throughput screens or automatic expansion of pathway diagrams; not curated as such by hand
Identifier: Q96D31
Protein name: Calcium release-activated calcium channel protein 1

Text-mined or predicted regulation:
1. NFKB1 complex induces transcription of ORAI1 [ExTRI; PMID 22031864]
2. NFKB1+NFKB2 complex induces transcription of ORAI1 [ExTRI; PMID 22031864]
3. NFKB1+REL complex induces transcription of ORAI1 [ExTRI; PMID 22031864]
4. NFKB1+RELA complex induces transcription of ORAI1 [ExTRI; PMID 22031864]
5. NFKB1+RELB complex induces transcription of ORAI1 [ExTRI; PMID 22031864]
6. NFKB2 complex induces transcription of ORAI1 [ExTRI; PMID 22031864]
7. NFKB2+REL complex induces transcription of ORAI1 [ExTRI; PMID 22031864]
8. NFKB2+RELA complex induces transcription of ORAI1 [ExTRI; PMID 22031864]
9. NFKB2+RELB complex induces transcription of ORAI1 [ExTRI; PMID 22031864]
10. REL complex induces transcription of ORAI1 [ExTRI; PMID 22031864]
11. RELA complex induces transcription of ORAI1 [ExTRI; PMID 22031864]
12. RELA+RELB complex induces transcription of ORAI1 [ExTRI; PMID 22031864]
13. RELB complex induces transcription of ORAI1 [ExTRI; PMID 22031864]
14. REL+RELA complex induces transcription of ORAI1 [ExTRI; PMID 22031864]
15. REL+RELB complex induces transcription of ORAI1 [ExTRI; PMID 22031864]
16. Transcription factors without a cited paper, each regulates transcription of ORAI1: CEBPA, CTCF, E2F4, EGR1, ETS1, FOS, FOXA1, GATA3, HNF4A, MITF, STAT1 [PAZAR, DoRothEA confidence D]; E2F1, TFAP2A [ENCODE-proximal]; HBP1 [ReMap, DoRothEA confidence D]; TFAP2C [ENCODE-proximal, PAZAR, DoRothEA confidence D]